A KEGG organism pathway
Organism: Myotis davidii (David's myotis) (Eukaryotes > Animals > Mammals > Chiroptera)
Genes are placed on KEGG's reference pathway by orthology. The organism may not use every step.

Interactions and regulation (reference wiring, genes placed by orthology):
Key: -> activation, -| inhibition, => induced expression, =| repressed expression, --- binding, -+- dissociation, ..> indirect effect, -/- lost interaction, ... state change.
PTPN1/PTPN11/PTPRF -| INSR
PTPN1/PTPN11/PTPRF -| IRS1 (dephosphorylation)
INSR -> IRS1 (phosphorylation)
IRS1 -> PIK3CA group (PIK3CA, PIK3CB, PIK3CD, PIK3R1, PIK3R3, PIK3R2)
PIK3CA group -> PRKCZ
INS -> RPS6KA1 group (RPS6KA1, RPS6KA2, RPS6KA3, RPS6KA6) (indirect effect)
INS -> INSR
RPS6KA1 group -> PPP1CB group (PPP1CB, PPP1CA, PPP1R3C, PPP1R3E, PPP1R3D, PPP1R3A, PPP1R3B, 102775047 [PPP1C]) (phosphorylation)
PPP1CB group -> GYS2/GYS1 (dephosphorylation)
GYS2/GYS1 -> Starch
PRKCB -| INSR (phosphorylation)
MTOR -> RPS6KB2/RPS6KB1 (phosphorylation)
RPS6KB2/RPS6KB1 -| IRS1 (phosphorylation)
GSK3B -| GYS2/GYS1 (phosphorylation)
TRIB3 -| AKT3/AKT2
PRKAA1 group (PRKAA1, PRKAA2, PRKAB2, PRKAB1, PRKAG2, PRKAG3, PRKAG1) -| ACACB (phosphorylation)
Malonyl-CoA -| CPT1B
N-Acylsphingosine -> PRKCQ/PRKCB/PRKCD; PTPA
PRKCQ/PRKCB/PRKCD -| IRS1 (phosphorylation)
PTPA -| AKT3/AKT2 (dephosphorylation)
SREBF1 -| IRS2 (indirect effect)
IRS2 -> PIK3CA group
INS -> NR1H3/NR1H2; SREBF1 (indirect effect)
INSR -> IRS2 (phosphorylation)
IRS1 -> PIK3CA group
NR1H3/NR1H2 -> SREBF1 (indirect effect)
SREBF1 => ACACB
PPP1CB group -| PYGB/PYGM/PYGL (dephosphorylation, indirect effect)
PYGB/PYGM/PYGL -> D-Glucose (indirect effect)
D-Fructose ..> PPARGC1B
D-Fructose -> MLX/MLXIPL/MLXIP (indirect effect)
PPARGC1B -> SREBF1; MLX/MLXIPL/MLXIP
MLX/MLXIPL/MLXIP => ACACB
D-Glucose ..> PTPA
PTPA -> MLX/MLXIPL/MLXIP (dephosphorylation)
PPARGC1A -> PPARA
PPARA -> TRIB3
FOXO1 => PCK1/PCK2; G6PC1/G6PC3/G6PC2
G6PC1/G6PC3/G6PC2 -> D-Glucose (indirect effect)
PCK1/PCK2 -> D-Glucose (indirect effect)
Malonyl-CoA -| CPT1A
Diacylglycerol -> PRKCE; IKBKB
PRKCE -> MAPK8/MAPK9/102775351 [JNK]
PRKCE -| INSR (phosphorylation)
MAPK8/MAPK9/102775351 [JNK] -| IRS2 (phosphorylation)
INSR -> OGT (phosphorylation)
IRS1 -> PIK3CA group (phosphorylation)
PIK3CA group -> Phosphatidylinositol-3,4,5-trisphosphate
Phosphatidylinositol-3,4,5-trisphosphate -> PDPK1
PDPK1 -> AKT3/AKT2 (phosphorylation)
AKT3/AKT2 -> NOS3 (phosphorylation)
AKT3/AKT2 -| GSK3B; FOXO1 (phosphorylation)
NOS3 -> Nitric oxide
GYS2/GYS1 glycosylates OGT
GYS2/GYS1 -> (Gal)3 (GlcNAc)4 (Man)3
OGT -| IRS1; PIK3CA group; PDPK1; AKT3/AKT2 (glycosylation)
OGT glycosylates NOS3, GSK3B, NR1H3/NR1H2 and MLX/MLXIPL/MLXIP
PTEN -| Phosphatidylinositol-3,4,5-trisphosphate (dephosphorylation)
OGA -| OGT (indirect effect)
IL6 -> STAT3 (indirect effect)
Nitric oxide -| IRS1
TNF -> TNFRSF1A
TNFRSF1A -> MAPK8/MAPK9/102775351 [JNK]; IKBKB (indirect effect)
IKBKB phosphorylates NFKBIA
IKBKB -| IRS1 (phosphorylation)
NFKBIA -+- NFKB1/RELA
NFKB1/RELA -> NOS3 (indirect effect)
NFKB1/RELA => IL6; TNF
NOS3 -> Nitric oxide (indirect effect)
MAPK8/MAPK9/102775351 [JNK] -| IRS1 (phosphorylation)
IKBKB -| IRS2 (phosphorylation)
OGT glycosylates CRTC2 and FOXO1
CRTC2 -> CREB1 group (CREB1, CREB3, CREB3L3, CREB3L1, CREB3L4, CREB3L2, CREB5)
CREB1 group -> PPARGC1A (indirect effect)
PPARGC1A -> OGT

Genes:
PYGB (102761446): glycogen phosphorylase B [K00688; EC 2.4.1.1]
PYGM (102766460): glycogen phosphorylase, muscle associated [K00688; EC 2.4.1.1]
PYGL (102774435): glycogen phosphorylase L [K00688; EC 2.4.1.1]
GYS2 (102771674): glycogen synthase 2 [K00693; EC 2.4.1.11]
GYS1 (102775147): glycogen synthase 1 [K00693; EC 2.4.1.11]
GFPT2 (102755802): glutamine-fructose-6-phosphate transaminase 2 [K00820; EC 2.6.1.16]
GFPT1 (102757294): glutamine--fructose-6-phosphate transaminase 1 [K00820; EC 2.6.1.16]
PIK3CA (102758951): phosphatidylinositol-4,5-bisphosphate 3-kinase catalytic subunit alpha [K00922; EC 2.7.1.153]
PIK3CB (102764343): phosphatidylinositol-4,5-bisphosphate 3-kinase catalytic subunit beta [K00922; EC 2.7.1.153]
PIK3CD (102766356): phosphatidylinositol-4,5-bisphosphate 3-kinase catalytic subunit delta [K00922; EC 2.7.1.153]
G6PC1 (102759248): glucose-6-phosphatase catalytic subunit [K01084; EC 3.1.3.9]
G6PC3 (102765471): glucose-6-phosphatase catalytic subunit 3 [K01084; EC 3.1.3.9]
G6PC2 (102774116): glucose-6-phosphatase catalytic subunit 2 [K01084; EC 3.1.3.9]
PTEN (102755323): phosphatase and tensin homolog [K01110; EC 3.1.3.16, 3.1.3.48, 3.1.3.67]
PCK1 (102754608): phosphoenolpyruvate carboxykinase 1 [K01596; EC 4.1.1.32]
PCK2 (102771630): phosphoenolpyruvate carboxykinase 2, mitochondrial [K01596; EC 4.1.1.32]
ACACB (102759463): acetyl-CoA carboxylase beta [K01946; EC 6.4.1.2, 6.3.4.14, 2.1.3.15]
NFKB1 (102770715): nuclear factor kappa B subunit 1 [K02580]
PIK3R1 (102753036): phosphoinositide-3-kinase regulatory subunit 1 [K02649]
PIK3R3 (102760468): phosphoinositide-3-kinase regulatory subunit 3 [K02649]
PIK3R2 (102763670): phosphoinositide-3-kinase regulatory subunit 2 [K02649]
GSK3B (102751662): glycogen synthase kinase 3 beta [K03083; EC 2.7.11.26]
TNF (102758774): tumor necrosis factor [K03156]
TNFRSF1A (102768884): TNF receptor superfamily member 1A [K03158]
RPS6KA1 (102757884): ribosomal protein S6 kinase A1 [K04373; EC 2.7.11.1]
RPS6KA2 (102762494): ribosomal protein S6 kinase A2 [K04373; EC 2.7.11.1]
RPS6KA3 (102764080): ribosomal protein S6 kinase A3 [K04373; EC 2.7.11.1]
RPS6KA6 (102767347): ribosomal protein S6 kinase A6 [K04373; EC 2.7.11.1]
MAPK8 (102764416): mitogen-activated protein kinase 8 [K04440; EC 2.7.11.24]
MAPK9 (102772062): mitogen-activated protein kinase 9 [K04440; EC 2.7.11.24]
102775351: mitogen-activated protein kinase 10 [K04440; EC 2.7.11.24]
AKT3 (102772266): AKT serine/threonine kinase 3 [K04456; EC 2.7.11.1]
AKT2 (102773065): AKT serine/threonine kinase 2 [K04456; EC 2.7.11.1]
INS (102753598): insulin [K04526]
INSR (102766590): insulin receptor [K04527; EC 2.7.10.1]
RPS6KB2 (102763828): ribosomal protein S6 kinase B2 [K04688; EC 2.7.11.1]
RPS6KB1 (102775361): ribosomal protein S6 kinase B1 [K04688; EC 2.7.11.1]
STAT3 (102752037): signal transducer and activator of transcription 3 [K04692]
NFKBIA (102763089): NFKB inhibitor alpha [K04734]
RELA (102770704): RELA proto-oncogene, NF-kB subunit [K04735]
IL6 (102760336): interleukin 6 [K05405]
PTPRF (102771431): protein tyrosine phosphatase, receptor type F [K05695; EC 3.1.3.48]
PTPN1 (102764615): protein tyrosine phosphatase, non-receptor type 1 [K05696; EC 3.1.3.48]
CREB1 (102754892): cAMP responsive element binding protein 1 [K05870]
PRKCD (102760591): protein kinase C delta [K06068; EC 2.7.11.13]
CD36 (102766978): CD36 molecule [K06259]
PPP1CB (102760260): protein phosphatase 1 catalytic subunit beta [K06269; EC 3.1.3.16]
PPP1CA (102764391): protein phosphatase 1 catalytic subunit alpha [K06269; EC 3.1.3.16]
102775047: serine/threonine-protein phosphatase PP1-gamma catalytic subunit-like [K06269; EC 3.1.3.16]
PDPK1 (102756818): 3-phosphoinositide dependent protein kinase 1 [K06276; EC 2.7.11.1]
IRS2 (102753060): insulin receptor substrate 2 [K07187]
PPP1R3C (102759336): protein phosphatase 1 regulatory subunit 3C [K07189]
PPP1R3E (102763281): protein phosphatase 1 regulatory subunit 3E [K07189]
PPP1R3D (102771444): protein phosphatase 1 regulatory subunit 3D [K07189]
PPP1R3A (102775034): protein phosphatase 1 regulatory subunit 3A [K07189]
PPP1R3B (102775145): protein phosphatase 1 regulatory subunit 3B [K07189]
SLC2A4 (102751885): solute carrier family 2 member 4 [K07191]
SREBF1 (102767914): sterol regulatory element binding transcription factor 1 [K07197]
PRKAA1 (102759339): protein kinase AMP-activated catalytic subunit alpha 1 [K07198; EC 2.7.11.31]
PRKAA2 (102774877): protein kinase AMP-activated catalytic subunit alpha 2 [K07198; EC 2.7.11.31]
PRKAB2 (102766305): protein kinase AMP-activated non-catalytic subunit beta 2 [K07199]
PRKAB1 (102768765): protein kinase AMP-activated non-catalytic subunit beta 1 [K07199]
PRKAG2 (102759388): protein kinase AMP-activated non-catalytic subunit gamma 2 [K07200]
PRKAG3 (102761682): protein kinase AMP-activated non-catalytic subunit gamma 3 [K07200]
PRKAG1 (102762694): protein kinase AMP-activated non-catalytic subunit gamma 1 [K07200]
FOXO1 (102766094): forkhead box O1 [K07201]
PPARGC1A (102770595): PPARG coactivator 1 alpha [K07202]
MTOR (102766933): mechanistic target of rapamycin [K07203; EC 2.7.11.1]
IKBKB (102773824): inhibitor of nuclear factor kappa B kinase subunit beta [K07209; EC 2.7.11.10]
PTPN11 (102755861): protein tyrosine phosphatase, non-receptor type 11 [K07293; EC 3.1.3.48]
PPARA (102773112): peroxisome proliferator activated receptor alpha [K07294]
SLC2A1 (102766250): solute carrier family 2 member 1 [K07299]
SLC2A2 (102773357): solute carrier family 2 member 2 [K07593]
NR1H2 (102772676): nuclear receptor subfamily 1 group H member 2 [K08535]
NR1H3 (102755020): nuclear receptor subfamily 1 group H member 3 [K08536]
SLC27A1 (102769438): solute carrier family 27 member 1 [K08745; EC 6.2.1.-]
SLC27A4 (102774414): solute carrier family 27 member 4 [K08745; EC 6.2.1.-]
SLC27A2 (102767645): solute carrier family 27 member 2 [K08746; EC 6.2.1.-, 6.2.1.3]
SLC27A5 (102751593): solute carrier family 27 member 5 [K08748; EC 6.2.1.7]
SLC27A6 (102775342): solute carrier family 27 member 6 [K08749]
CPT1A (102759504): carnitine palmitoyltransferase 1A [K08765; EC 2.3.1.21]
SLC27A3 (102769952): solute carrier family 27 member 3 [K08772; EC 6.2.1.-]
CREB5 (102769297): cAMP responsive element binding protein 5 [K09047]
CREB3 (102762431): cAMP responsive element binding protein 3 [K09048]
CREB3L3 (102764297): cAMP responsive element binding protein 3 like 3 [K09048]
CREB3L1 (102768092): cAMP responsive element binding protein 3 like 1 [K09048]
CREB3L4 (102772259): cAMP responsive element binding protein 3 like 4 [K09048]
CREB3L2 (102773515): cAMP responsive element binding protein 3 like 2 [K09048]
MLX (102754019): MLX, MAX dimerization protein [K09113]
MLXIPL (102760967): MLX interacting protein like [K09113]
MLXIP (102774788): MLX interacting protein [K09113]
OGT (102773180): protein O-GlcNAc transferase [K09667; EC 2.4.1.255]
NOS3 (102764374): nitric oxide synthase 3 [K13242; EC 1.14.13.39]
OGA (102763853): protein O-GlcNAcase / histone acetyltransferase [K15719; EC 3.2.1.169, 2.3.1.48]
IRS1 (102752666): insulin receptor substrate 1 [K16172]
CRTC2 (102770919): CREB regulated transcription coactivator 2 [K16333]
PTPA (102766545): protein phosphatase 2 phosphatase activator [K17605]
TBC1D4 (102751857): TBC1 domain family member 4 [K17902]
PPARGC1B (102765215): peroxisome proliferator-activated receptor gamma coactivator 1-beta [K17962]
PRKCE (102759931): protein kinase C epsilon [K18050; EC 2.7.11.13]
PRKCQ (102767625): protein kinase C theta [K18052; EC 2.7.11.13]
PRKCZ (102773944): protein kinase C zeta [K18952; EC 2.7.11.13]
TRIB3 (102763855): tribbles pseudokinase 3 [K19518]
CPT1B (102764960): carnitine palmitoyltransferase 1B [K19523; EC 2.3.1.21]
PRKCB (102757004): protein kinase C beta [K19662; EC 2.7.11.13]

This pathway is Insulin resistance - Myotis davidii (David's myotis).
KEGG pathway myd04931
Class: Human Diseases > Endocrine and metabolic disease
